# SNX20
Organism: Homo sapiens
Evidence: text mining, prediction, high-throughput screens or automatic expansion of pathway diagrams; not curated as such by hand
Identifier: Q7Z614
Protein name: Sorting nexin-20

Text-mined or predicted regulation:
Transcription factors without a cited paper, each regulates transcription of SNX20: BATF, EP300, HDAC2, JUND, MAX, NANOG, POU2F2, RAD21, SMC3, SP1, SRF, USF1, YY1 [ENCODE-distal]; CEBPA, EGR1, HNF4A [PAZAR, DoRothEA confidence D]; CTCF [ENCODE-distal, PAZAR, DoRothEA confidence D]